Alanine, aspartate and glutamate metabolism - Corynebacterium liangguodongii
KEGG pathway clia00250
Organism: Corynebacterium liangguodongii (Prokaryotes > Bacteria > Actinomycetota > Corynebacterium)
Genes are placed on KEGG's reference pathway by orthology. The organism may not use every step.
Class: Metabolism > Amino acid metabolism

Reactions
Succinate semialdehyde => Succinate. Succinate semialdehyde + NAD+ + H2O <=> Succinate + NADH + H+ (R00713, EC 1.2.1.16). Catalysed by succinate-semialdehyde dehydrogenase / glutarate-semialdehyde dehydrogenase: gabD2 (C3E79_01630), C3E79_07955.
Succinate semialdehyde => Succinate. Succinate semialdehyde + NADP+ + H2O <=> Succinate + NADPH + H+ (R00714, EC 1.2.1.16, 1.2.1.79). Catalysed by succinate-semialdehyde dehydrogenase / glutarate-semialdehyde dehydrogenase: gabD2, C3E79_07955.
L-Glutamate <=> Ammonia + 2-Oxoglutarate. L-Glutamate + NADP+ + H2O <=> 2-Oxoglutarate + Ammonia + NADPH + H+ (R00248, EC 1.4.1.13, 1.4.1.4). Catalysed by glutamate dehydrogenase (NADP+): C3E79_07100; glutamate synthase (NADPH) large chain: C3E79_02595; glutamate synthase (NADPH) small chain: gltD (C3E79_02590).
L-Glutamine + 2-Oxoglutarate => L-Glutamate. 2 L-Glutamate + NADP+ <=> L-Glutamine + 2-Oxoglutarate + NADPH + H+ (R00114, EC 1.4.1.13). Catalysed by glutamate synthase (NADPH) large chain: C3E79_02595; glutamate synthase (NADPH) small chain: gltD.
L-Glutamate => L-Glutamine. ATP + L-Glutamate + Ammonia <=> ADP + Orthophosphate + L-Glutamine (R00253, EC 6.3.1.2). Catalysed by glutamine synthetase: glnA (C3E79_02585), glnA (C3E79_07795), C3E79_07845.
L-Glutamine => Ammonia + L-Glutamate. L-Glutamine + H2O <=> L-Glutamate + Ammonia (R00256, EC 3.5.1.2, 6.3.5.5). Catalysed by glutaminase: C3E79_00260; carbamoyl-phosphate synthase large subunit: carB (C3E79_05945); carbamoyl-phosphate synthase small subunit: C3E79_05950; phosphoribosylformylglycinamidine synthase subunit PurQ / glutaminase: C3E79_09155.
L-Glutamine => Carbamoyl phosphate. 2 ATP + L-Glutamine + HCO3- + H2O <=> 2 ADP + Orthophosphate + L-Glutamate + Carbamoyl phosphate (R00575, EC 6.3.5.5). Catalysed by carbamoyl-phosphate synthase large subunit: carB; carbamoyl-phosphate synthase small subunit: C3E79_05950.
L-Glutamine => D-Glucosamine 6-phosphate. L-Glutamine + D-Fructose 6-phosphate <=> L-Glutamate + D-Glucosamine 6-phosphate (R00768, EC 2.6.1.16). Catalysed by glutamine---fructose-6-phosphate transaminase (isomerizing): glmS (C3E79_02025).
L-Glutamine => 5-Phosphoribosylamine. 5-Phosphoribosylamine + Diphosphate + L-Glutamate <=> L-Glutamine + 5-Phospho-alpha-D-ribose 1-diphosphate + H2O (R01072, EC 2.4.2.14). Catalysed by amidophosphoribosyltransferase: C3E79_09135.
L-Alanine <=> Pyruvate. L-Alanine + 2-Oxoglutarate <=> Pyruvate + L-Glutamate (R00258, EC 2.6.1.2). Catalysed by alanine-synthesizing transaminase: C3E79_09910.
L-Asparagine => L-Aspartate. L-Asparagine + H2O <=> L-Aspartate + Ammonia (R00485, EC 3.5.1.1). Catalysed by L-asparaginase: C3E79_07490.
L-Aspartate => Fumarate. L-Aspartate <=> Fumarate + Ammonia (R00490, EC 4.3.1.1). Catalysed by aspartate ammonia-lyase: aspA (C3E79_05590).
L-Aspartate <=> L-Asparagine. ATP + L-Aspartate + L-Glutamine + H2O <=> AMP + Diphosphate + L-Asparagine + L-Glutamate (R00578, EC 6.3.5.4). Catalysed by asparagine synthase (glutamine-hydrolysing): asnB (C3E79_07695).
L-Aspartate => N6-(1,2-Dicarboxyethyl)-AMP. GTP + IMP + L-Aspartate <=> GDP + Orthophosphate + N6-(1,2-Dicarboxyethyl)-AMP (R01135, EC 6.3.4.4). Catalysed by adenylosuccinate synthase: C3E79_09675.
N6-(1,2-Dicarboxyethyl)-AMP => Fumarate. N6-(1,2-Dicarboxyethyl)-AMP <=> Fumarate + AMP (R01083, EC 4.3.2.2). Catalysed by adenylosuccinate lyase: C3E79_09195.
L-Aspartate => N-Carbamoyl-L-aspartate. Carbamoyl phosphate + L-Aspartate <=> Orthophosphate + N-Carbamoyl-L-aspartate (R01397, EC 2.1.3.2). Catalysed by aspartate carbamoyltransferase catalytic subunit: C3E79_05960.
L-Aspartate => N-(L-Arginino)succinate. ATP + L-Citrulline + L-Aspartate <=> AMP + Diphosphate + N-(L-Arginino)succinate (R01954, EC 6.3.4.5). Catalysed by argininosuccinate synthase: C3E79_05235.
N-(L-Arginino)succinate => Fumarate. N-(L-Arginino)succinate <=> Fumarate + L-Arginine (R01086, EC 4.3.2.1). Catalysed by argininosuccinate lyase: argH (C3E79_05240).
